Organism: Suttonella ornithocola. Proteins placed by automatic annotation (unreviewed entries).

Member: UDP-N-acetylglucosamine diphosphorylase (EC 2.7.7.23); glucosamine-1-phosphate N-acetyltransferase (EC 2.3.1.157). Genes: glmU (NCTC13337_01690, A0A380MTT0)
  N-acetyl-alpha-D-glucosamine 1-phosphate + UTP + H(+) = UDP-N-acetyl-alpha-D-glucosamine + diphosphate [RHEA:13509]
  alpha-D-glucosamine 1-phosphate + acetyl-CoA = N-acetyl-alpha-D-glucosamine 1-phosphate + CoA + H(+) [RHEA:13725]
Member: UDP-3-O-(3-hydroxymyristoyl)glucosamine N-acyltransferase (EC 2.3.1.191). Genes: lpxD (NCTC13337_02173, A0A380MXV8)
  a UDP-3-O-[(3R)-3-hydroxyacyl]-alpha-D-glucosamine + a (3R)-hydroxyacyl-[ACP] = a UDP-2-N,3-O-bis[(3R)-3-hydroxyacyl]-alpha-D-glucosamine + holo-[ACP] + H(+) [RHEA:53836]
Member: lipid-A-disaccharide synthase (EC 2.4.1.182). Genes: lpxB (NCTC13337_02170, A0A380MZJ8)
  a lipid X + a UDP-2-N,3-O-bis[(3R)-3-hydroxyacyl]-alpha-D-glucosamine = a lipid A disaccharide + UDP + H(+) [RHEA:67828]

Pathway: LPS lipid A biosynthesis (bacterial outer membrane biogenesis) in Suttonella ornithocola.
